Organism: Mycolicibacterium vulneris. Proteins placed by automatic annotation (unreviewed entries).

Sub-pathway: 2-hydroxy-3-oxobutyl phosphate from D-ribulose 5-phosphate
Step 1 of 1: 3,4-dihydroxy-2-butanone-4-phosphate synthase (EC 4.1.99.12); GTP cyclohydrolase II (EC 3.5.4.25). Genes: ribBA (B8W69_23335, A0A1X2KQU3), ribBA (B8W69_08895, A0A1X2L7C0)
  D-ribulose 5-phosphate = (2S)-2-hydroxy-3-oxobutyl phosphate + formate + H(+) [RHEA:18457]
  GTP + 4 H2O = 2,5-diamino-6-hydroxy-4-(5-phosphoribosylamino)-pyrimidine + formate + 2 phosphate + 3 H(+) [RHEA:23704]

Sub-pathway: 5-amino-6-(D-ribitylamino)uracil from GTP
Step 2 of 4: diaminohydroxyphosphoribosylaminopyrimidine deaminase (EC 3.5.4.26); 5-amino-6-(5-phosphoribosylamino)uracil reductase (EC 1.1.1.193). Genes: B8W69_08920 (A0A1X2L6V4)
  2,5-diamino-6-hydroxy-4-(5-phosphoribosylamino)-pyrimidine + H2O + H(+) = 5-amino-6-(5-phospho-D-ribosylamino)uracil + NH4(+) [RHEA:21868]
  5-amino-6-(5-phospho-D-ribitylamino)uracil + NADP(+) = 5-amino-6-(5-phospho-D-ribosylamino)uracil + NADPH + H(+) [RHEA:17845]

Sub-pathway: riboflavin from 2-hydroxy-3-oxobutyl phosphate and 5-amino-6-(D-ribitylamino)uracil
Step 1 of 2: 6,7-dimethyl-8-ribityllumazine synthase (EC 2.5.1.78). Genes: ribH (B8W69_08890, A0A1X2L708)
  (2S)-2-hydroxy-3-oxobutyl phosphate + 5-amino-6-(D-ribitylamino)uracil = 6,7-dimethyl-8-(1-D-ribityl)lumazine + phosphate + 2 H2O + H(+) [RHEA:26152]

Pathway: riboflavin biosynthesis (cofactor biosynthesis) in Mycolicibacterium vulneris.
